Tetrahydrobiopterin biosynthesis in Arenaria interpres

Class: Cofactor biosynthesis. Proteins placed by automatic annotation (unreviewed entries).

Other members. Genes: Pts (AREINT_R03198, A0A7L0I222)
